Organism: Oryza sativa Japonica Group
Source: MapMan bin assignment (MapMan store resource 541)

Genes assigned to this bin (1):
- LOC112939645 (ubiquinol-cytochrome c reductase complex 6.7 kDa protein)

MapMan bin: Cellular respiration > oxidative phosphorylation > cytochrome c reductase complex > component QCR10
Identifier: 2.4.3.9
Parent bin: Cellular respiration > oxidative phosphorylation > cytochrome c reductase complex
